Xylan degradation in Aspergillus indologenus CBS 114.80

Class: Glycan degradation. Proteins placed by automatic annotation (unreviewed entries).

Other members. Genes: BP00DRAFT_471207 (A0A2V5HSG6), BP00DRAFT_340830 (A0A2V5I9P6), BP00DRAFT_392529 (A0A2V5IE08), BP00DRAFT_433237 (A0A2V5IEW3), BP00DRAFT_343270 (A0A2V5ISU0), BP00DRAFT_449912 (A0A2V5J2R4), BP00DRAFT_473694 (A0A2V5JAQ3)
